Hexose metabolism in Cynopterus sphinx

Class: Carbohydrate metabolism. Proteins placed by automatic annotation (unreviewed entries).

Member: hexokinase (EC 2.7.1.1); glucokinase (EC 2.7.1.2). Genes: HK1 (A0A7I6HDE5)
  D-glucose + ATP = D-glucose 6-phosphate + ADP + H(+) [RHEA:17825]
  a D-hexose + ATP = a D-hexose 6-phosphate + ADP + H(+) [RHEA:22740]
  D-fructose + ATP = D-fructose 6-phosphate + ADP + H(+) [RHEA:16125]
